Metabolic network seed_Seed269797_3 of Methanosarcina barkeri MS: one group of reactions.

- carbonate hydro-lyase (carbon-dioxide-forming) (rxn00102): hydrogencarbonate + H(+) <=> CO2 + H2O [cytoplasm]. Genes: peg.2739
- D-erythro-1-(Imidazol-4-yl)glycerol 3-phosphate hydro-lyase (rxn02473): D-erythro-1-(imidazol-4-yl)glycerol 3-phosphate => 3-(imidazol-4-yl)-2-oxopropyl phosphate + H2O [cytoplasm]. Genes: peg.1316
- 5-aminolevulinate hydro-lyase (adding 5-aminolevulinate and cyclizing; porphobilinogen-forming) (rxn00029): 2 5-aminolevulinate => H(+) + porphobilinogen + 2 H2O [cytoplasm]. Genes: peg.1444
- (R,R)-tartrate hydro-lyase (oxaloacetate-forming) (rxn00245): (2R,3R)-tartrate => oxaloacetate + H2O [cytoplasm]. Genes: peg.2682 and peg.2683
- O-phospho-L-homoserine phosphate-lyase (adding water;L-threonine-forming) (rxn01069): O-phospho-L-homoserine + H2O => L-threonine + phosphate [cytoplasm]. Genes: peg.3438 or peg.2545
- Hydroxymethylbilane hydro-lyase(cyclizing) (rxn02264): uroporphyrinogen III + H2O <=> hydroxymethylbilane [cytoplasm]. Genes: peg.2454
- 4-methyl-3-hydroxy-hexanoyl-ACP hydro-lyase (rxn05361): 4-methyl-3-hydroxy-hexanoyl-ACP <=> 4-methyl-trans-hex-2-enoyl-ACP + H2O [cytoplasm]
- 6-methyl-3-hydroxy-octanoyl-ACP hydro-lyase (rxn05365): 6-methyl-3-hydroxy-octanoyl-ACP <=> 6-methyl-trans-oct-2-enoyl-ACP + H2O [cytoplasm]
- 8-methyl-3-hydroxy-decanoyl-ACP hydro-lyase (rxn05369): 8-methyl-3-hydroxy-decanoyl-ACP <=> 8-methyl-trans-dec-2-enoyl-ACP + H2O [cytoplasm]
- 10-methyl-3-hydroxy-dodecanoyl-ACP hydro-lyase (rxn05373): 10-methyl-trans-dodec-2-enoyl-ACP + H2O <=> 10-methyl-3-hydroxy-dodecanoyl-ACP [cytoplasm]
- 12-methyl-3-hydroxy-tetra-decanoyl-ACP hydro-lyase (rxn05377): 12-methyl-trans-tetra-dec-2-enoyl-ACP + H2O <=> 12-methyl-3-hydroxy-tetra-decanoyl-ACP [cytoplasm]
- 14-methyl-3-hydroxy-hexa-decanoyl-ACP hydro-lyase (rxn05381): 14-methyl-trans-hexa-dec-2-enoyl-ACP + H2O <=> 14-methyl-3-hydroxy-hexa-decanoyl-ACP [cytoplasm]
- 5-methyl-3-hydroxy-hexanoyl-ACP hydro-lyase (rxn05386): 5-methyl-3-hydroxy-hexanoyl-ACP <=> 5-methyl-trans-hex-2-enoyl-ACP + H2O [cytoplasm]
- 7-methyl-3-hydroxy-octanoyl-ACP hydro-lyase (rxn05390): 7-methyl-3-hydroxy-octanoyl-ACP <=> 7-methyl-trans-oct-2-enoyl-ACP + H2O [cytoplasm]
- 9-methyl-3-hydroxy-decanoyl-ACP hydro-lyase (rxn05394): 9-methyl-3-hydroxy-decanoyl-ACP <=> 9-methyl-trans-dec-2-enoyl-ACP + H2O [cytoplasm]
- 11-methyl-3-hydroxy-dodecanoyl-ACP hydro-lyase (rxn05398): 11-methyl-trans-dodec-2-enoyl-ACP + H2O <=> 11-methyl-3-hydroxy-dodecanoyl-ACP [cytoplasm]
- 13-methyl-3-hydroxy-tetra-decanoyl-ACP hydro-lyase (rxn05402): 13-methyl-trans-tetra-dec-2-enoyl-ACP + H2O <=> 13-methyl-3-hydroxy-tetra-decanoyl-ACP [cytoplasm]
- 15-methyl-3-hydroxy-hexa-decanoyl-ACP hydro-lyase (rxn05406): 15-methyl-trans-hexa-dec-2-enoyl-ACP + H2O <=> 15-methyl-3-hydroxy-hexa-decanoyl-ACP [cytoplasm]
- prephenate hydro-lyase (decarboxylating; phenylpyruvate-forming) (rxn01000): H(+) + prephenate => CO2 + 3-phenylpyruvate + H2O [cytoplasm]. Genes: peg.2983
- 2-Dehydro-3-deoxy-D-arabino-heptonate 7-phosphate phosphate-lyase (cyclyzing) (rxn02212): 7-phospho-2-dehydro-3-deoxy-D-arabino-heptonate => 3-dehydroquinate + phosphate [cytoplasm]. Genes: peg.481
- 3-Dehydroquinate hydro-lyase (rxn02213): 3-dehydroquinate => 3-dehydroshikimate + H2O [cytoplasm]. Genes: peg.482
- citrate hydro-lyase (cis-aconitate-forming) (rxn00974): cis-aconitate + H2O <=> citrate [cytoplasm]. Genes: peg.72
- isocitrate hydro-lyase (cis-aconitate-forming) (rxn01388): cis-aconitate + H2O <=> isocitrate(3-) [cytoplasm]. Genes: peg.72
- citrate hydroxymutase (rxn00973): citrate <=> isocitrate(3-) [cytoplasm]. Genes: peg.72
- 2-Isopropylmalate hydro-lyase (rxn02789): 2-isopropylmaleate + H2O <=> (2S)-2-isopropylmalate [cytoplasm]. Genes: peg.1343 or peg.2068 or peg.1734 or peg.360
- 3-Isopropylmalate hydro-lyase (rxn02811): 2-isopropylmaleate + H2O <=> (2R,3S)-3-isopropylmalate [cytoplasm]. Genes: (peg.1343 and peg.1734) or (peg.1734 and peg.2068) or (peg.1734 and peg.360)
- dTDPglucose 4,6-hydro-lyase (rxn01997): dTDP-alpha-D-glucose => dTDP-4-dehydro-6-deoxy-alpha-D-glucose + H2O [cytoplasm]. Genes: peg.347
- L-serine hydro-lyase [adding 1-C-(indol-3-yl)glycerol 3-phosphate; L-tryptophan and glyceraldehyde-3-phosphate-forming] (rxn01964): L-tryptophan + D-glyceraldehyde 3-phosphate + H2O <=> (1S,2R)-1-C-(indol-3-yl)glycerol 3-phosphate + L-serine [cytoplasm]. Genes: peg.2793 and peg.2794
- L-serine hydro-lyase (adding indole; L-tryptophan-forming) (rxn00474): L-tryptophan + H2O <=> indole + L-serine [cytoplasm]. Genes: peg.2793 and peg.2794
- (1R,6R)-6-hydroxy-2-succinylcyclohexa-2,4-diene-1-carboxylate hydrolyase (2-succinylbenzoate-forming) (rxn02832): (1R,6R)-6-hydroxy-2-succinyl-cyclohexa-2,4-diene-1-carboxylate => 2-succinylbenzoate + H2O [cytoplasm]
- uracil hydro-lyase (adding D-ribose 5-phosphate;pseudouridine-5'-phosphate-forming) (rxn00776): alpha-D-ribofuranose 5-phosphate + Uracil <=> 2 H(+) + psi-UMP + H2O [cytoplasm]. Genes: peg.1337
- (R)-2,3-Dihydroxy-3-methylpentanoate hydro-lyase (rxn03437): (2R,3R)-2,3-dihydroxy-3-methylpentanoate => (S)-3-methyl-2-oxopentanoate + H2O [cytoplasm]. Genes: peg.3546
- (S)-malate hydro-lyase (fumarate-forming) (rxn00799): (S)-malate <=> fumarate + H2O [cytoplasm]. Genes: peg.604 or (peg.2682 and peg.2683)
- O-Phospho-4-hydroxy-L-threonine phospho-lyase (adding water) (rxn03446): 4-(phosphooxy)-L-threonine + H2O => 4-hydroxy-L-threonine + phosphate [cytoplasm]. Genes: peg.3438 or peg.2545
- 5-O-(1-Carboxyvinyl)-3-phosphoshikimate phosphate-lyase (chorismate-forming) (rxn01255): 5-O-(1-carboxyvinyl)-3-phosphoshikimate => chorismate + phosphate [cytoplasm]. Genes: peg.1420
- 2,3-Dihydroxy-3-methylbutanoate hydro-lyase (rxn00898): (2R)-2,3-dihydroxy-3-methylbutanoate => 3-methyl-2-oxobutanoate + H2O [cytoplasm]. Genes: peg.3546
- 2-phospho-D-glycerate hydro-lyase (phosphoenolpyruvate-forming) (rxn00459): (2R)-2-phosphoglycerate <=> phosphoenolpyruvate + H2O [cytoplasm]. Genes: peg.2092

Group: Lyases: carbon-oxygen lyases (EC 4.2)
